Ubiquinone biosynthesis in Granulibacter bethesdensis CGDNIH1

Genome GCF_000014285.2 (Alphaproteobacteria); 5 of 9 orthologous groups present.

- UbiA, 4-hydroxybenzoate polyprenyltransferase (COG0382; EC 2.5.1.39): GBCGDNIH1_RS23445 (WP_011632889.1, 322 aa), GBCGDNIH1_RS23905 (WP_198353665.1, 479 aa)
- UbiH, 2-polyprenyl-6-methoxyphenol hydroxylase (COG0654; EC 1.14.13.240): GBCGDNIH1_RS17765 (WP_011631759.1, 378 aa), GBCGDNIH1_RS21420 (WP_011632489.1, 498 aa), GBCGDNIH1_RS23200 (WP_011632837.1, 421 aa)
- AarF, Probable protein kinase of UbiI (COG0661): GBCGDNIH1_RS14265 (WP_011631076.1, 451 aa)
- UbiG, 2-polyprenyl-6-hydroxyphenol methylase (COG2227; EC 2.1.1.222): GBCGDNIH1_RS14640 (WP_011631151.1, 412 aa), GBCGDNIH1_RS15420 (WP_011631306.1, 251 aa), GBCGDNIH1_RS16190 (WP_011631450.1, 1211 aa), GBCGDNIH1_RS17680 (WP_025286515.1, 279 aa), GBCGDNIH1_RS21445 (WP_025318651.1, 267 aa), GBCGDNIH1_RS23605 (WP_011632922.1, 571 aa)
- COQ7, Demethoxyubiquinone hydroxylase (COG2941; EC 1.14.99.60): GBCGDNIH1_RS16010 (WP_011631421.1, 189 aa)
Not found in this genome: UbiC (COG3161), UbiD (COG0043), UbiX (COG0163), COQ4 (COG5031)
